Pathway: Teichoic acid biosynthesis - Staphylococcus shinii
KEGG pathway spsd00552
Organism: Staphylococcus shinii (Prokaryotes > Bacteria > Bacilli > Staphylococcus)
Derived from the reference map by orthology, which does not show that the pathway is active here.
Only part of this genome's gene assignments is listed here.
Class: Metabolism > Glycan biosynthesis and metabolism

Reactions
di-trans,poly-cis-Undecaprenyl diphosphate => di-trans,poly-cis-Undecaprenyl phosphate. di-trans,poly-cis-Undecaprenyl diphosphate + H2O <=> di-trans,poly-cis-Undecaprenyl phosphate + Orthophosphate (R05627, EC 3.6.1.27). Catalysed by undecaprenyl-diphosphatase: JMB28_10970; undecaprenyl-diphosphatase: JMB28_07530.
UDP-N-acetyl-D-glucosamine + di-trans,poly-cis-Undecaprenyl phosphate => beta-GlcNAc-P-undecaprenol. UDP-N-acetyl-D-glucosamine + di-trans,poly-cis-Undecaprenyl phosphate <=> UDP + beta-GlcNAc-P-undecaprenol (R12808). Catalysed by lipoteichoic acid polyisoprenyl-phosphate beta-N-acetylglucosaminyltransferase: JMB28_10865.
D-Alanine + (DAG)1 (Glc)2 (GlcNAc)1 (Gro)2 (*)1 (P)2 => (Ala)1 (DAG)1 (Glc)2 (GlcNAc)1 (Gro)2 (*)1 (P)2. ATP + D-Alanine + G13185 <=> AMP + Diphosphate + G13186 (R12812, EC 6.1.1.13). Catalysed by D-alanine--poly(phosphoribitol) ligase subunit 1: dltA (JMB28_09990); membrane protein involved in D-alanine export: dltB (JMB28_09985); D-alanine transfer protein: dltD (JMB28_09975); D-alanine--poly(phosphoribitol) ligase subunit 2: dltC (JMB28_09980).
D-Alanine + (DAG)1 (Gal)2 (Glc)1 (Gro)2 (*)1 (P)2 => (Ala)1 (DAG)1 (Gal)2 (Glc)1 (Gro)2 (*)1 (P)2. ATP + D-Alanine + G13192 <=> AMP + Diphosphate + G13193 (R12904, EC 6.1.1.13). Catalysed by D-alanine--poly(phosphoribitol) ligase subunit 1: dltA; membrane protein involved in D-alanine export: dltB; D-alanine transfer protein: dltD; D-alanine--poly(phosphoribitol) ligase subunit 2: dltC.
UDP-N-acetyl-D-glucosamine + di-trans,poly-cis-Undecaprenyl phosphate => N-Acetyl-alpha-D-glucosaminyl-diphospho-ditrans,octacis-undecaprenol. UDP-N-acetyl-D-glucosamine + di-trans,poly-cis-Undecaprenyl phosphate <=> N-Acetyl-alpha-D-glucosaminyl-diphospho-ditrans,octacis-undecaprenol + UMP (R12859, EC 2.7.8.33). Catalysed by UDP-GlcNAc:undecaprenyl-phosphate/decaprenyl-phosphate GlcNAc-1-phosphate transferase: JMB28_10650.
N-Acetyl-alpha-D-glucosaminyl-diphospho-ditrans,octacis-undecaprenol + UDP-N-acetyl-D-mannosamine => N-Acetyl-beta-D-mannosaminyl-(1->4)-N-acetyl-alpha-D-glucosaminyl-diphospho-ditrans,octacis-undecaprenol. UDP-N-acetyl-D-mannosamine + N-Acetyl-alpha-D-glucosaminyl-diphospho-ditrans,octacis-undecaprenol <=> N-Acetyl-beta-D-mannosaminyl-(1->4)-N-acetyl-alpha-D-glucosaminyl-diphospho-ditrans,octacis-undecaprenol + UDP (R06129, EC 2.4.1.187). Catalysed by N-acetylglucosaminyldiphosphoundecaprenol N-acetyl-beta-D-mannosaminyltransferase: JMB28_11210.
N-Acetyl-beta-D-mannosaminyl-(1->4)-N-acetyl-alpha-D-glucosaminyl-diphospho-ditrans,octacis-undecaprenol + CDP-glycerol => 4-O-[(2R)-1-Glycerophospho]-N-acetyl-beta-D-mannosaminyl-(1->4)-N-acetyl-alpha-D-glucosaminyl-diphospho-ditrans,octacis-undecaprenol. CDP-glycerol + N-Acetyl-beta-D-mannosaminyl-(1->4)-N-acetyl-alpha-D-glucosaminyl-diphospho-ditrans,octacis-undecaprenol <=> CMP + 4-O-[(2R)-1-Glycerophospho]-N-acetyl-beta-D-mannosaminyl-(1->4)-N-acetyl-alpha-D-glucosaminyl-diphospho-ditrans,octacis-undecaprenol (R12860, EC 2.7.8.44). Catalysed by teichoic acid glycerol-phosphate primase: JMB28_11195.
CDP-glycerol + 4-O-[(2R)-1-Glycerophospho]-N-acetyl-beta-D-mannosaminyl-(1->4)-N-acetyl-alpha-D-glucosaminyl-diphospho-ditrans,octacis-undecaprenol => PolyGroP-WTA. n CDP-glycerol + 4-O-[(2R)-1-Glycerophospho]-N-acetyl-beta-D-mannosaminyl-(1->4)-N-acetyl-alpha-D-glucosaminyl-diphospho-ditrans,octacis-undecaprenol <=> n CMP + PolyGroP-WTA (R12861, EC 2.7.8.12). Catalysed by CDP-glycerol glycerophosphotransferase: JMB28_01695, JMB28_07835.
D-Alanine + alpha-Glycosylated WTA => (Ala)1 (Glc)1 (GlcNAc)1 (Gro)2 (ManNAc)1 (*)1 (P)2 (PP-Und)1. ATP + D-Alanine + alpha-Glycosylated WTA <=> AMP + Diphosphate + G13180 (R12863, EC 6.1.1.13). Catalysed by D-alanine--poly(phosphoribitol) ligase subunit 1: dltA; membrane protein involved in D-alanine export: dltB; D-alanine transfer protein: dltD; D-alanine--poly(phosphoribitol) ligase subunit 2: dltC.
CDP-ribitol + Und-PP-GlcNAc-ManNAc-GroP-RboP => PolyRboP-WTA. n CDP-ribitol + Und-PP-GlcNAc-ManNAc-GroP-RboP <=> n CMP + PolyRboP-WTA (R12865, EC 2.7.8.47). Catalysed by CDP-ribitol ribitolphosphotransferase / teichoic acid ribitol-phosphate polymerase: JMB28_02430, JMB28_13565.
D-Alanine + beta-Glycosylated WTA => (Ala)1 (Glc)1 (GlcNAc)1 (Gro)1 (ManNAc)1 (Rib-ol)2 (*)1 (P)3 (PP-Und)1. ATP + D-Alanine + beta-Glycosylated WTA <=> AMP + Diphosphate + G13171 (R12867, EC 6.1.1.13). Catalysed by D-alanine--poly(phosphoribitol) ligase subunit 1: dltA; membrane protein involved in D-alanine export: dltB; D-alanine transfer protein: dltD; D-alanine--poly(phosphoribitol) ligase subunit 2: dltC.
(GlcNAc)1 (Gro)2 (ManNAc)1 (P)2 (PP-Und)1 + CDP-ribitol => (GlcNAc)1 (Gro)2 (ManNAc)1 (Rib-ol)1 (*)1 (P)3 (PP-Und)1. n CDP-ribitol + G13172 <=> n CMP + G13173 (R12869, EC 2.7.8.14). Catalysed by CDP-ribitol ribitolphosphotransferase / teichoic acid ribitol-phosphate polymerase: JMB28_02430, JMB28_13565.
D-Alanine + alpha-O-GlcNAcylated WTA => (Ala)1 (GlcNAc)2 (Gro)2 (ManNAc)1 (Rib-ol)1 (*)1 (P)3 (PP-Und)1. ATP + D-Alanine + alpha-O-GlcNAcylated WTA <=> AMP + Diphosphate + G13175 (R12871, EC 6.1.1.13). Catalysed by D-alanine--poly(phosphoribitol) ligase subunit 1: dltA; membrane protein involved in D-alanine export: dltB; D-alanine transfer protein: dltD; D-alanine--poly(phosphoribitol) ligase subunit 2: dltC.
(GlcNAc)1 (Gro)2 (ManNAc)1 (Rib-ol)1 (*)1 (P)3 (PP-Und)1 + UDP-N-acetyl-D-glucosamine => beta-O-GlcNAcylated WTA. n UDP-N-acetyl-D-glucosamine + G13173 <=> n UDP + beta-O-GlcNAcylated WTA (R12872, EC 2.4.1.355). Catalysed by poly(ribitol-phosphate) beta-N-acetylglucosaminyltransferase: JMB28_02435, JMB28_08915.
D-Alanine + beta-O-GlcNAcylated WTA => (Ala)1 (GlcNAc)2 (Gro)2 (ManNAc)1 (Rib-ol)1 (*)1 (P)3 (PP-Und)1. ATP + D-Alanine + beta-O-GlcNAcylated WTA <=> AMP + Diphosphate + G13177 (R12873, EC 6.1.1.13). Catalysed by D-alanine--poly(phosphoribitol) ligase subunit 1: dltA; membrane protein involved in D-alanine export: dltB; D-alanine transfer protein: dltD; D-alanine--poly(phosphoribitol) ligase subunit 2: dltC.
(GlcNAc)1 (Gro)2 (ManNAc)1 (Rib-ol)1 (*)1 (P)3 (PP-Und)1 + UDP-N-acetyl-D-glucosamine => (GlcNAc)2 (Gro)2 (ManNAc)1 (Rib-ol)1 (*)1 (P)3 (PP-Und)1. n UDP-N-acetyl-D-glucosamine + G13173 <=> n UDP + G13178 (R12874, EC 2.4.1.-). Catalysed by poly(ribitiol-phosphate) beta-1,3-N-acetylglucosaminyltransferase: JMB28_05785.
D-Alanine + (GlcNAc)2 (Gro)2 (ManNAc)1 (Rib-ol)1 (*)1 (P)3 (PP-Und)1 => (Ala)1 (GlcNAc)2 (Gro)2 (ManNAc)1 (Rib-ol)1 (*)1 (P)3 (PP-Und)1. ATP + D-Alanine + G13178 <=> AMP + Diphosphate + G13179 (R12875, EC 6.1.1.13). Catalysed by D-alanine--poly(phosphoribitol) ligase subunit 1: dltA; membrane protein involved in D-alanine export: dltB; D-alanine transfer protein: dltD; D-alanine--poly(phosphoribitol) ligase subunit 2: dltC.
UDP-D-glucose + 1,2-Diacyl-sn-glycerol => beta-Glc-DAG. UDP-D-glucose + 1,2-Diacyl-sn-glycerol <=> UDP + beta-Glc-DAG (R12898, EC 2.4.1.315). Catalysed by processive 1,2-diacylglycerol beta-glucosyltransferase: JMB28_09595.
UDP-D-glucose + beta-Glc-DAG => Glc2-DAG. UDP-D-glucose + beta-Glc-DAG <=> UDP + Glc2-DAG (R12899, EC 2.4.1.315). Catalysed by processive 1,2-diacylglycerol beta-glucosyltransferase: JMB28_09595.
Phosphatidylglycerol + Glc2-DAG => GroP-Glc2DAG. Phosphatidylglycerol + Glc2-DAG <=> 1,2-Diacyl-sn-glycerol + GroP-Glc2DAG (R12900, EC 2.7.8.20). Catalysed by lipoteichoic acid synthase: ltaS (JMB28_10810).
Phosphatidylglycerol + GroP-Glc2DAG => Polyglycerolphosphate lipoteichoic acid. n Phosphatidylglycerol + GroP-Glc2DAG <=> n 1,2-Diacyl-sn-glycerol + Polyglycerolphosphate lipoteichoic acid (R12901). Catalysed by lipoteichoic acid synthase: ltaS.
Phosphatidylglycerol + GroP-Gal-Glc-DAG => Polyglycerolphosphate lipoteichoic acid. n Phosphatidylglycerol + GroP-Gal-Glc-DAG <=> n 1,2-Diacyl-sn-glycerol + Polyglycerolphosphate lipoteichoic acid (R12813). Catalysed by lipoteichoic acid synthase: ltaS.
